A KEGG organism pathway
Organism: Clostridium diolis (Prokaryotes > Bacteria > Clostridia > Clostridium)
Derived from the reference map by orthology, which does not show that the pathway is active here.

Reactions
* UDP-glucose => UDP-glucuronate. UDP-glucose + H2O + 2 NAD+ <=> UDP-glucuronate + 2 NADH + 2 H+ (R00286, EC 1.1.1.22). Catalysed by UDPglucose 6-dehydrogenase: F3K33_24120.
* D-Glucuronate <=> L-Gulonate. L-Gulonate + NADP+ <=> D-Glucuronate + NADPH + H+ (R01481, EC 1.1.1.2). Catalysed by alcohol dehydrogenase (NADP+): F3K33_18785.
* Ascorbate => L-Ascorbate 6-phosphate. Protein N(pi)-phospho-L-histidine + Ascorbate <=> Protein histidine + L-Ascorbate 6-phosphate (R07671, EC 2.7.1.194). Catalysed by ascorbate PTS system EIIA or EIIAB component: F3K33_13835; ascorbate PTS system EIIB component: F3K33_13830; ascorbate PTS system EIIC component: F3K33_17100.
* L-Ribulose 5-phosphate <=> D-Xylulose 5-phosphate (R05850, EC 5.1.3.4). Catalysed by L-ribulose-5-phosphate 4-epimerase: araD (F3K33_03185), F3K33_22820.
* D-Glucuronolactone <=> D-Glucarate. D-Glucuronolactone + NAD+ + 2 H2O <=> D-Glucarate + NADH + H+ (R02957, EC 1.2.1.3). Catalysed by aldehyde dehydrogenase (NAD+): F3K33_03985, F3K33_09710.
* 2,5-Dioxopentanoate <=> 2-Oxoglutarate. 2,5-Dioxopentanoate + NADP+ + H2O <=> 2-Oxoglutarate + NADPH + H+ (R00264, EC 1.2.1.3). Catalysed by aldehyde dehydrogenase (NAD+): F3K33_03985, F3K33_09710.

Name of this pathway: Ascorbate and aldarate metabolism - Clostridium diolis
KEGG pathway cdy00053
Class: Metabolism > Carbohydrate metabolism
